EMBL GEMs Mycobacterium flavescens M6: 4 hydroxyphenylacetate catabolism
Organism: Mycobacterium flavescens M6
6 reactions and 3 genes.
The model file names no subsystems; reactions are grouped by the subsystem or pathway that their identifiers have in BiGG, VMH, KEGG or MetaCyc, so a group may be only a fragment of its pathway.

- O2 + 3-4-Dihydroxyphenylacetate → H+ + 2-Hydroxy-5-carboxymethylmuconate-Semialdehyde in the cytosol. 3 4 dihydroxyphenylacetate 2 3 dioxygenase (EC 1.13.11.15), no gene assigned.
- H2O + NAD+ + 2-Hydroxy-5-carboxymethylmuconate-Semialdehyde → 2 H+ + NADH + 5-Carboxymethyl-2-hydroxymuconate in the cytosol. 4 carboxy 2 hydroxymuconate 6 semialdehyde dehydrogenase (EC 1.2.1.60), no gene assigned.
- 5-Carboxymethyl-2-hydroxymuconate → 5-Carboxy-2-oxohept-3-enedioate in the cytosol. 5 carboxymethyl 2 hydroxymuconate delta isomerase (EC 5.3.3.10), no gene assigned.
- H+ + 5-Carboxy-2-oxohept-3-enedioate → CO2 + 2-Hydroxyhepta-2-4-dienedioate in the cytosol. 5 carboxy 2 oxohept 3 enedioate decarboxylation, encoded by WP_069413529.1.
- H2O + 2-Hydroxyhepta-2-4-dienedioate → 4-Hydroxy-2-ketopimelate in the cytosol. 2hh24dd hydratase, encoded by WP_069414405.1.
- 4-Hydroxy-2-ketopimelate → Pyruvate + Succinic semialdehyde in the cytosol. 4h2kpi Lyase (EC 4.1.2.52), encoded by WP_069414406.1.

Genes: WP_069414405.1, WP_069414406.1, WP_069413529.1